Cell cycle organisation > mitosis and meiosis > meiotic recombination > meiotic crossover > FIGL1-FLIP meiotic crossover regulator complex > component FLIP
Eragrostis curvula, MapMan bin assignment (PLAZA 5.0)

Identifier: 13.3.5.5.5.2
Parent bin: Cell cycle organisation > mitosis and meiosis > meiotic recombination > meiotic crossover > FIGL1-FLIP meiotic crossover regulator complex

Genes assigned to this bin (1):
- EJB05_08030
